One subsystem of EMBL GEMs Flavobacterium marinum CGMCC 1 10825, a genome-scale metabolic model of Flavobacterium marinum CGMCC 1 10825: 3 reactions and 2 genes.
The model file names no subsystems; reactions are grouped by the subsystem or pathway that their identifiers have in BiGG, VMH, KEGG or MetaCyc, so a group may be only a fragment of its pathway.

- 3 H+ + Malonyl-[acyl-carrier protein] + 2 NADPH + Octadecanoyl-ACP (n-C18:0ACP) → Acyl carrier protein + CO2 + H2O + 2 NADP+ + Eicosanoyl-ACP (n-C20:0) in the cytosol. Fatty acid biosynthesis (n-C20:0), no gene assigned.
- Acetyl-CoA + 22 H+ + 8 Malonyl-CoA + 15 NADPH → 8 CO2 + 9 CoA + 7 H2O + 15 NADP+ + Octadecenoate (n-C18:1) in the cytosol. B-ketoacyl synthetase (n-C18:1), encoded by WP_091099177.1 and WP_091099299.1.
- Acetyl-CoA + 19 H+ + 7 Malonyl-CoA + 13 NADPH → 7 CO2 + 8 CoA + 6 H2O + Hexadecenoate (n-C16:1) + 13 NADP+ in the cytosol. B-ketoacyl synthetase (n-C16:1), encoded by WP_091099177.1 and WP_091099299.1.

Genes: WP_091099177.1, WP_091099299.1

Subsystem: Fatty acid synthesis